Protoheme biosynthesis in Aquiflexum balticum DSM 16537

Class: Porphyrin-containing compound metabolism. Proteins placed by automatic annotation (unreviewed entries).

Sub-pathway: protoheme from protoporphyrin-IX
Step 1 of 1: protoporphyrin ferrochelatase (EC 4.98.1.1); coproporphyrin ferrochelatase (EC 4.99.1.9). Genes: hemH (SAMN00777080_0491, A0A1W2GZ21)
  heme b + 2 H(+) = protoporphyrin IX + Fe(2+) [RHEA:22584]
  Fe-coproporphyrin III + 2 H(+) = coproporphyrin III + Fe(2+) [RHEA:49572]
